A KEGG organism pathway
Organism: Acinetobacter pittii (Prokaryotes > Bacteria > other Gammaproteobacteria > Acinetobacter)
The steps and any description are KEGG's general ones. This genome's genes are matched to them by orthology.

## Reaction sequence 1
1. Acetyl-[acyl-carrier protein] + Malonyl-[acyl-carrier protein] => Acetoacetyl-[acp]. Acetyl-[acyl-carrier protein] + Malonyl-[acyl-carrier protein] <=> Acetoacetyl-[acp] + CO2 + Acyl-carrier protein (R04355, EC 2.3.1.179, 2.3.1.41). Catalysed by 3-oxoacyl-[acyl-carrier-protein] synthase I: fabB (BDGL_000127), oxsM (BDGL_003434); 3-oxoacyl-[acyl-carrier-protein] synthase II: fabF (BDGL_003437).
2. Acetoacetyl-[acp] <=> (3R)-3-Hydroxybutanoyl-[acyl-carrier protein]. (3R)-3-Hydroxybutanoyl-[acyl-carrier protein] + NADP+ <=> Acetoacetyl-[acp] + NADPH + H+ (R04533, EC 1.1.1.100). Catalysed by 3-oxoacyl-[acyl-carrier protein] reductase: fabG (BDGL_000088), BDGL_001338, BDGL_000792, yjgI (BDGL_000581), fabG (BDGL_003436), BDGL_001534.
3. (3R)-3-Hydroxybutanoyl-[acyl-carrier protein] <=> But-2-enoyl-[acyl-carrier protein]. (3R)-3-Hydroxybutanoyl-[acyl-carrier protein] <=> But-2-enoyl-[acyl-carrier protein] + H2O (R04428, EC 4.2.1.59). Catalysed by 3-hydroxyacyl-[acyl-carrier-protein] dehydratase: fabZ (BDGL_001449).
4. But-2-enoyl-[acyl-carrier protein] <=> Butyryl-[acp]. Butyryl-[acp] + NAD+ <=> But-2-enoyl-[acyl-carrier protein] + NADH + H+ (R04429, EC 1.3.1.9). Catalysed by enoyl-[acyl-carrier protein] reductase I: fabI (BDGL_003446). Alternatively: Butyryl-[acp] + NADP+ <=> But-2-enoyl-[acyl-carrier protein] + NADPH + H+ (R04430, EC 1.3.1.10). Catalysed by enoyl-[acyl-carrier protein] reductase I: fabI.
5. Butyryl-[acp] + Malonyl-[acyl-carrier protein] => 3-Oxohexanoyl-[acp]. Butyryl-[acp] + Malonyl-[acyl-carrier protein] <=> 3-Oxohexanoyl-[acp] + CO2 + Acyl-carrier protein (R04952, EC 2.3.1.179, 2.3.1.41). Catalysed by 3-oxoacyl-[acyl-carrier-protein] synthase I: fabB, oxsM; 3-oxoacyl-[acyl-carrier-protein] synthase II: fabF.
6. 3-Oxohexanoyl-[acp] <=> (3R)-3-Hydroxyhexanoyl-[acyl-carrier protein]. (3R)-3-Hydroxyhexanoyl-[acyl-carrier protein] + NADP+ <=> 3-Oxohexanoyl-[acp] + NADPH + H+ (R04953, EC 1.1.1.100). Catalysed by 3-oxoacyl-[acyl-carrier protein] reductase: fabG, BDGL_001338, BDGL_000792, yjgI, BDGL_001534.
7. (3R)-3-Hydroxyhexanoyl-[acyl-carrier protein] <=> trans-Hex-2-enoyl-[acp]. (3R)-3-Hydroxyhexanoyl-[acyl-carrier protein] <=> trans-Hex-2-enoyl-[acp] + H2O (R04954, EC 4.2.1.59). Catalysed by 3-hydroxyacyl-[acyl-carrier-protein] dehydratase: fabZ.
8. trans-Hex-2-enoyl-[acp] <=> Hexanoyl-[acp]. Hexanoyl-[acp] + NAD+ <=> trans-Hex-2-enoyl-[acp] + NADH + H+ (R04955, EC 1.3.1.9). Catalysed by enoyl-[acyl-carrier protein] reductase I: fabI. Alternatively: Hexanoyl-[acp] + NADP+ <=> trans-Hex-2-enoyl-[acp] + NADPH + H+ (R04956, EC 1.3.1.10). Catalysed by enoyl-[acyl-carrier protein] reductase I: fabI.
9. Hexanoyl-[acp] + Malonyl-[acyl-carrier protein] => 3-Oxooctanoyl-[acp]. Hexanoyl-[acp] + Malonyl-[acyl-carrier protein] <=> 3-Oxooctanoyl-[acp] + CO2 + Acyl-carrier protein (R04957, EC 2.3.1.179, 2.3.1.41). Catalysed by 3-oxoacyl-[acyl-carrier-protein] synthase I: fabB, oxsM; 3-oxoacyl-[acyl-carrier-protein] synthase II: fabF.
10. 3-Oxooctanoyl-[acp] <=> (3R)-3-Hydroxyoctanoyl-[acyl-carrier protein]. (3R)-3-Hydroxyoctanoyl-[acyl-carrier protein] + NADP+ <=> 3-Oxooctanoyl-[acp] + NADPH + H+ (R04536, EC 1.1.1.100). Catalysed by 3-oxoacyl-[acyl-carrier protein] reductase: fabG, BDGL_001338, BDGL_000792, yjgI, BDGL_001534.
11. (3R)-3-Hydroxyoctanoyl-[acyl-carrier protein] <=> trans-Oct-2-enoyl-[acp]. (3R)-3-Hydroxyoctanoyl-[acyl-carrier protein] <=> trans-Oct-2-enoyl-[acp] + H2O (R04537, EC 4.2.1.59). Catalysed by 3-hydroxyacyl-[acyl-carrier-protein] dehydratase: fabZ.
12. trans-Oct-2-enoyl-[acp] <=> Octanoyl-[acp]. Octanoyl-[acp] + NAD+ <=> trans-Oct-2-enoyl-[acp] + NADH + H+ (R04958, EC 1.3.1.9). Catalysed by enoyl-[acyl-carrier protein] reductase I: fabI. Alternatively: Octanoyl-[acp] + NADP+ <=> trans-Oct-2-enoyl-[acp] + NADPH + H+ (R04959, EC 1.3.1.10). Catalysed by enoyl-[acyl-carrier protein] reductase I: fabI.
13. Octanoyl-[acp] + Malonyl-[acyl-carrier protein] => 3-Oxodecanoyl-[acp]. Octanoyl-[acp] + Malonyl-[acyl-carrier protein] <=> 3-Oxodecanoyl-[acp] + CO2 + Acyl-carrier protein (R04960, EC 2.3.1.179, 2.3.1.41). Catalysed by 3-oxoacyl-[acyl-carrier-protein] synthase I: fabB, oxsM; 3-oxoacyl-[acyl-carrier-protein] synthase II: fabF.
14. 3-Oxodecanoyl-[acp] <=> (3R)-3-Hydroxydecanoyl-[acyl-carrier protein]. (3R)-3-Hydroxydecanoyl-[acyl-carrier protein] + NADP+ <=> 3-Oxodecanoyl-[acp] + NADPH (R04534, EC 1.1.1.100). Catalysed by 3-oxoacyl-[acyl-carrier protein] reductase: fabG, BDGL_001338, BDGL_000792, yjgI, BDGL_001534.
15. (3R)-3-Hydroxydecanoyl-[acyl-carrier protein] <=> trans-Dec-2-enoyl-[acp]. (3R)-3-Hydroxydecanoyl-[acyl-carrier protein] <=> trans-Dec-2-enoyl-[acp] + H2O (R04535, EC 4.2.1.59). Catalysed by 3-hydroxyacyl-[acyl-carrier-protein] dehydratase: fabZ.
16. trans-Dec-2-enoyl-[acp] <=> Decanoyl-[acp]. Decanoyl-[acp] + NAD+ <=> trans-Dec-2-enoyl-[acp] + NADH + H+ (R04961, EC 1.3.1.9). Catalysed by enoyl-[acyl-carrier protein] reductase I: fabI. Alternatively: Decanoyl-[acp] + NADP+ <=> trans-Dec-2-enoyl-[acp] + NADPH + H+ (R04962, EC 1.3.1.10). Catalysed by enoyl-[acyl-carrier protein] reductase I: fabI.
17. Decanoyl-[acp] + Malonyl-[acyl-carrier protein] => 3-Oxododecanoyl-[acp]. Decanoyl-[acp] + Malonyl-[acyl-carrier protein] <=> 3-Oxododecanoyl-[acp] + CO2 + Acyl-carrier protein (R04963, EC 2.3.1.179, 2.3.1.41). Catalysed by 3-oxoacyl-[acyl-carrier-protein] synthase I: fabB, oxsM; 3-oxoacyl-[acyl-carrier-protein] synthase II: fabF.
18. 3-Oxododecanoyl-[acp] <=> (3R)-3-Hydroxydodecanoyl-[acyl-carrier protein]. (3R)-3-Hydroxydodecanoyl-[acyl-carrier protein] + NADP+ <=> 3-Oxododecanoyl-[acp] + NADPH + H+ (R04964, EC 1.1.1.100). Catalysed by 3-oxoacyl-[acyl-carrier protein] reductase: fabG, BDGL_001338, BDGL_000792, yjgI, BDGL_001534.
19. (3R)-3-Hydroxydodecanoyl-[acyl-carrier protein] <=> trans-Dodec-2-enoyl-[acp]. (3R)-3-Hydroxydodecanoyl-[acyl-carrier protein] <=> trans-Dodec-2-enoyl-[acp] + H2O (R04965, EC 4.2.1.59). Catalysed by 3-hydroxyacyl-[acyl-carrier-protein] dehydratase: fabZ.
20. trans-Dodec-2-enoyl-[acp] <=> Dodecanoyl-[acyl-carrier protein]. Dodecanoyl-[acyl-carrier protein] + NAD+ <=> trans-Dodec-2-enoyl-[acp] + NADH + H+ (R04724, EC 1.3.1.9). Catalysed by enoyl-[acyl-carrier protein] reductase I: fabI. Alternatively: Dodecanoyl-[acyl-carrier protein] + NADP+ <=> trans-Dodec-2-enoyl-[acp] + NADPH + H+ (R04725, EC 1.3.1.10). Catalysed by enoyl-[acyl-carrier protein] reductase I: fabI.
21. Dodecanoyl-[acyl-carrier protein] + Malonyl-[acyl-carrier protein] => 3-Oxotetradecanoyl-[acp]. Dodecanoyl-[acyl-carrier protein] + Malonyl-[acyl-carrier protein] <=> 3-Oxotetradecanoyl-[acp] + CO2 + Acyl-carrier protein (R04726, EC 2.3.1.179, 2.3.1.41). Catalysed by 3-oxoacyl-[acyl-carrier-protein] synthase I: fabB, oxsM; 3-oxoacyl-[acyl-carrier-protein] synthase II: fabF.
22. 3-Oxotetradecanoyl-[acp] <=> (3R)-3-Hydroxytetradecanoyl-[acyl-carrier protein]. (3R)-3-Hydroxytetradecanoyl-[acyl-carrier protein] + NADP+ <=> 3-Oxotetradecanoyl-[acp] + NADPH + H+ (R04566, EC 1.1.1.100). Catalysed by 3-oxoacyl-[acyl-carrier protein] reductase: fabG, BDGL_001338, BDGL_000792, yjgI, BDGL_001534.
23. (3R)-3-Hydroxytetradecanoyl-[acyl-carrier protein] <=> trans-Tetradec-2-enoyl-[acp]. (3R)-3-Hydroxytetradecanoyl-[acyl-carrier protein] <=> trans-Tetradec-2-enoyl-[acp] + H2O (R04568, EC 4.2.1.59). Catalysed by 3-hydroxyacyl-[acyl-carrier-protein] dehydratase: fabZ.
24. trans-Tetradec-2-enoyl-[acp] <=> Tetradecanoyl-[acp]. Tetradecanoyl-[acp] + NAD+ <=> trans-Tetradec-2-enoyl-[acp] + NADH + H+ (R04966, EC 1.3.1.9). Catalysed by enoyl-[acyl-carrier protein] reductase I: fabI. Alternatively: Tetradecanoyl-[acp] + NADP+ <=> trans-Tetradec-2-enoyl-[acp] + NADPH + H+ (R04967, EC 1.3.1.10). Catalysed by enoyl-[acyl-carrier protein] reductase I: fabI.
25. Tetradecanoyl-[acp] + Malonyl-[acyl-carrier protein] => 3-Oxohexadecanoyl-[acp]. Tetradecanoyl-[acp] + Malonyl-[acyl-carrier protein] <=> 3-Oxohexadecanoyl-[acp] + CO2 + Acyl-carrier protein (R04968, EC 2.3.1.179, 2.3.1.41). Catalysed by 3-oxoacyl-[acyl-carrier-protein] synthase I: fabB, oxsM; 3-oxoacyl-[acyl-carrier-protein] synthase II: fabF.
26. 3-Oxohexadecanoyl-[acp] <=> (3R)-3-Hydroxypalmitoyl-[acyl-carrier protein]. (3R)-3-Hydroxypalmitoyl-[acyl-carrier protein] + NADP+ <=> 3-Oxohexadecanoyl-[acp] + NADPH + H+ (R04543, EC 1.1.1.100). Catalysed by 3-oxoacyl-[acyl-carrier protein] reductase: fabG, BDGL_001338, BDGL_000792, yjgI, BDGL_001534.
27. (3R)-3-Hydroxypalmitoyl-[acyl-carrier protein] <=> trans-Hexadec-2-enoyl-[acp]. (3R)-3-Hydroxypalmitoyl-[acyl-carrier protein] <=> trans-Hexadec-2-enoyl-[acp] + H2O (R04544, EC 4.2.1.59). Catalysed by 3-hydroxyacyl-[acyl-carrier-protein] dehydratase: fabZ.
28. trans-Hexadec-2-enoyl-[acp] <=> Hexadecanoyl-[acp]. Hexadecanoyl-[acp] + NAD+ <=> trans-Hexadec-2-enoyl-[acp] + NADH + H+ (R04969, EC 1.3.1.9). Catalysed by enoyl-[acyl-carrier protein] reductase I: fabI. Alternatively: Hexadecanoyl-[acp] + NADP+ <=> trans-Hexadec-2-enoyl-[acp] + NADPH + H+ (R04970, EC 1.3.1.10). Catalysed by enoyl-[acyl-carrier protein] reductase I: fabI.

## Reaction sequence 2 (genes listed for only part of it)
1. Acetyl-CoA <=> Malonyl-CoA. ATP + Acetyl-CoA + HCO3- <=> ADP + Orthophosphate + Malonyl-CoA (R00742, EC 6.4.1.2). Catalysed by acetyl-CoA carboxylase, biotin carboxylase subunit: accC (BDGL_001507); acetyl-CoA carboxylase carboxyl transferase subunit alpha: accA (BDGL_003515); acetyl-CoA carboxylase carboxyl transferase subunit beta: accD (BDGL_002329); acetyl-CoA carboxylase biotin carboxyl carrier protein: accB (BDGL_001506); acetyl-CoA/propionyl-CoA/long-chain acyl-CoA carboxylase, biotin carboxylase, biotin carboxyl carrier protein: bccA (BDGL_000602).
2. Malonyl-CoA => Malonyl-[acyl-carrier protein]. Malonyl-CoA + Acyl-carrier protein <=> CoA + Malonyl-[acyl-carrier protein] (R01626, EC 2.3.1.39). Catalysed by [acyl-carrier-protein] S-malonyltransferase: fabD (BDGL_000087).
3. From the substrate of step 1: Acetyl-CoA => Acetyl-[acyl-carrier protein]. Reaction R01624. No gene is listed for this step.
4. Acetyl-[acyl-carrier protein] + Malonyl-[acyl-carrier protein] => Acetoacetyl-[acp]. Reaction R04355 (fabB, oxsM, fabF), as in step 1 of reaction sequence 1.

## Further reactions
  Hexadecanoic acid => Palmitoyl-CoA. ATP + Hexadecanoic acid + CoA <=> AMP + Palmitoyl-CoA + Diphosphate (R01280, EC 6.2.1.3). Catalysed by long-chain-fatty-acid---CoA ligase: fadD (BDGL_001294), fadD (BDGL_003118).
  Acyl-[acyl-carrier protein] + Malonyl-[acyl-carrier protein] => 3-Oxoacyl-[acyl-carrier protein]. Acyl-[acyl-carrier protein] + Malonyl-[acyl-carrier protein] <=> 3-Oxoacyl-[acyl-carrier protein] + CO2 + Acyl-carrier protein (R02768, EC 2.3.1.179, 2.3.1.41). Catalysed by 3-oxoacyl-[acyl-carrier-protein] synthase I: fabB, oxsM; 3-oxoacyl-[acyl-carrier-protein] synthase II: fabF.
  3-Oxoacyl-[acyl-carrier protein] <=> (3R)-3-Hydroxyacyl-[acyl-carrier protein]. (3R)-3-Hydroxyacyl-[acyl-carrier protein] + NADP+ <=> 3-Oxoacyl-[acyl-carrier protein] + NADPH + H+ (R02767, EC 1.1.1.100). Catalysed by 3-oxoacyl-[acyl-carrier protein] reductase: fabG, BDGL_001338, BDGL_000792, yjgI, BDGL_001534.
  (3R)-3-Hydroxyacyl-[acyl-carrier protein] <=> trans-2,3-Dehydroacyl-[acyl-carrier protein]. (3R)-3-Hydroxyacyl-[acyl-carrier protein] <=> trans-2,3-Dehydroacyl-[acyl-carrier protein] + H2O (R10208, EC 4.2.1.59). Catalysed by 3-hydroxyacyl-[acyl-carrier-protein] dehydratase: fabZ.
  trans-2,3-Dehydroacyl-[acyl-carrier protein] <=> Acyl-[acyl-carrier protein]. Acyl-[acyl-carrier protein] + NAD+ <=> trans-2,3-Dehydroacyl-[acyl-carrier protein] + NADH + H+ (R01403, EC 1.3.1.9). Catalysed by enoyl-[acyl-carrier protein] reductase I: fabI.
  trans-2,3-Dehydroacyl-[acyl-carrier protein] <=> Acyl-[acyl-carrier protein]. Acyl-[acyl-carrier protein] + NADP+ <=> trans-2,3-Dehydroacyl-[acyl-carrier protein] + NADPH + H+ (R01404, EC 1.3.1.10). Catalysed by enoyl-[acyl-carrier protein] reductase I: fabI.
  Hexadecanoyl-[acp] + Malonyl-[acyl-carrier protein] => 3-Oxostearoyl-[acp]. Hexadecanoyl-[acp] + Malonyl-[acyl-carrier protein] <=> 3-Oxostearoyl-[acp] + Acyl-carrier protein + CO2 (R07762, EC 2.3.1.179, 2.3.1.41). Catalysed by 3-oxoacyl-[acyl-carrier-protein] synthase I: fabB, oxsM; 3-oxoacyl-[acyl-carrier-protein] synthase II: fabF.
  3-Oxostearoyl-[acp] <=> (3R)-3-Hydroxyoctadecanoyl-[acyl-carrier protein]. 3-Oxostearoyl-[acp] + NADPH + H+ <=> (3R)-3-Hydroxyoctadecanoyl-[acyl-carrier protein] + NADP+ (R07763, EC 1.1.1.100). Catalysed by 3-oxoacyl-[acyl-carrier protein] reductase: fabG, BDGL_001338, BDGL_000792, yjgI, BDGL_001534.
  (3R)-3-Hydroxyoctadecanoyl-[acyl-carrier protein] <=> (2E)-Octadecenoyl-[acp]. (3R)-3-Hydroxyoctadecanoyl-[acyl-carrier protein] <=> (2E)-Octadecenoyl-[acp] + H2O (R07764, EC 2.3.1.-, 4.2.1.-). Catalysed by 3-hydroxyacyl-[acyl-carrier-protein] dehydratase: fabZ.
  (2E)-Octadecenoyl-[acp] <=> Octadecanoyl-[acyl-carrier protein]. (2E)-Octadecenoyl-[acp] + NADH + H+ <=> Octadecanoyl-[acyl-carrier protein] + NAD+ (R07765, EC 1.3.1.9). Catalysed by enoyl-[acyl-carrier protein] reductase I: fabI.
  Long-chain fatty acid => Long-chain acyl-CoA. ATP + Long-chain fatty acid + CoA <=> AMP + Diphosphate + Long-chain acyl-CoA (R00390, EC 6.2.1.3). Catalysed by long-chain-fatty-acid---CoA ligase: fadD.

## Compounds on the reference map, across all species
Acetyl-CoA; Malonyl-CoA; Palmitoyl-CoA; Acyl-[acyl-carrier protein]; Acyl-carrier protein; Hexadecanoic acid; Malonate; Long-chain fatty acid; 3-Oxoacyl-[acyl-carrier protein]; trans-2,3-Dehydroacyl-[acyl-carrier protein]; (9Z)-Octadecenoic acid; Oleoyl-[acyl-carrier protein]; Malonyl-[acyl-carrier protein]; (3R)-3-Hydroxyacyl-[acyl-carrier protein]; Octadecanoic acid; Decanoic acid; Dodecanoic acid; Long-chain acyl-CoA; Acetyl-[acyl-carrier protein]; Octadecanoyl-[acyl-carrier protein]; cis-Dec-3-enoyl-[acp]; But-2-enoyl-[acyl-carrier protein]; (3R)-3-Hydroxybutanoyl-[acyl-carrier protein]; (3R)-3-Hydroxydecanoyl-[acyl-carrier protein]; (3R)-3-Hydroxyoctanoyl-[acyl-carrier protein]; (3R)-3-Hydroxypalmitoyl-[acyl-carrier protein]; (3R)-3-Hydroxytetradecanoyl-[acyl-carrier protein]; Dodecanoyl-[acyl-carrier protein]; Acetoacetyl-[acp]; Butyryl-[acp]; 3-Oxohexanoyl-[acp]; (3R)-3-Hydroxyhexanoyl-[acyl-carrier protein]; trans-Hex-2-enoyl-[acp]; Hexanoyl-[acp]; 3-Oxooctanoyl-[acp]; trans-Oct-2-enoyl-[acp]; Octanoyl-[acp]; 3-Oxodecanoyl-[acp]; trans-Dec-2-enoyl-[acp]; Decanoyl-[acp]; 3-Oxododecanoyl-[acp]; (3R)-3-Hydroxydodecanoyl-[acyl-carrier protein]; trans-Dodec-2-enoyl-[acp]; 3-Oxotetradecanoyl-[acp]; trans-Tetradec-2-enoyl-[acp]; Tetradecanoyl-[acp]; 3-Oxohexadecanoyl-[acp]; trans-Hexadec-2-enoyl-[acp]; Hexadecanoyl-[acp]; Octanoic acid; Tetradecanoic acid; (9Z)-Hexadecenoic acid; 3-Oxostearoyl-[acp]; (3R)-3-Hydroxyoctadecanoyl-[acyl-carrier protein]; (2E)-Octadecenoyl-[acp]; Hexadecenoyl-[acyl-carrier protein]; Long-chain acyl-[acyl-carrier protein]; n-7 Unsaturated acyl-[acyl-carrier protein]

Name of this pathway: Fatty acid biosynthesis - Acinetobacter pittii
KEGG pathway acc00061
Class: Metabolism > Lipid metabolism

## Modules complete in this genome
  beta-Oxidation, acyl-CoA synthesis (M00086)
  Fatty acid biosynthesis, elongation (M00083)

## Related pathways
  Citrate cycle (TCA cycle); Fatty acid degradation; Mycolic acid biosynthesis; beta-Alanine metabolism; Glycerolipid metabolism; Glycerophospholipid metabolism; Pyruvate metabolism; Lipoic acid metabolism
